Ubiquinone biosynthesis in Oryctes borbonicus

Class: Cofactor biosynthesis. Proteins placed by automatic annotation (unreviewed entries).

Member: 3-demethylubiquinol 3-O-methyltransferase (EC 2.1.1.64); polyprenyldihydroxybenzoate methyltransferase (EC 2.1.1.114). Genes: coq3 (AMK59_1799, A0A0T6B9L5)
  a 3-demethylubiquinol + S-adenosyl-L-methionine = a ubiquinol + S-adenosyl-L-homocysteine + H(+) [RHEA:44380]
  a 3-demethylubiquinone + S-adenosyl-L-methionine = a ubiquinone + S-adenosyl-L-homocysteine [RHEA:81215]
  a 3,4-dihydroxy-5-(all-trans-polyprenyl)benzoate + S-adenosyl-L-methionine = a 4-hydroxy-3-methoxy-5-(all-trans-polyprenyl)benzoate + S-adenosyl-L-homocysteine + H(+) [RHEA:44452]
